Organism: Arabidopsis thaliana

Inferred computationally, by protein orthology, from the curated rice pathway; names of forms and residue numbers follow that pathway's proteins.

Steps:

Step 1. glutamate synthesis (NADH dependent) plastidic
Inputs: NADH + H+ + L-Gln + 2OG
Outputs: NAD+ + 2 L-Glu
Location: plastid stroma
Catalysed by: GLT1, glutamate synthase (NADH) activity (EC 1.4.1.14)
Where:
  L-Gln = L-glutamine zwitterion
  2OG = 2-oxoglutarate(2-)
  L-Glu = L-glutamate(1-)
Follows, from another pathway: Formation of L-Gln from L-Glu in cytosol

Genes (1): GLT1

Pathway: Glutamate biosynthesis IV
Plant Reactome R-ATH-1119535; GO: L-glutamate biosynthetic process (GO:0097054)

Part of: Amino acid biosynthesis